Pathway: Homologous recombination - Parerythrobacter aurantius
KEGG pathway paui03440
Organism: Parerythrobacter aurantius (Prokaryotes > Bacteria > Alphaproteobacteria > Parerythrobacter)
Derived from the reference map by orthology, which does not show that the pathway is active here.
Only part of this genome's gene assignments is listed here.
Class: Genetic Information Processing > Replication and repair

Genes:
- pnp (WAB17_00060): polyribonucleotide nucleotidyltransferase [K00962; EC 2.7.7.8]
- ruvC (WAB17_04650): crossover junction endodeoxyribonuclease RuvC [K01159; EC 3.1.21.10]
- dnaG (WAB17_12535): DNA primase [K02316; EC 2.7.7.101]
- polA (WAB17_04850): DNA polymerase I [K02335; EC 2.7.7.7]
- dnaE (WAB17_11235): DNA polymerase III subunit alpha [K02337; EC 2.7.7.7]
- dnaN (WAB17_10930): DNA polymerase III subunit beta [K02338; EC 2.7.7.7]
- dnaQ (WAB17_06070): DNA polymerase III subunit epsilon [K02342; EC 2.7.7.7]
- ruvB (WAB17_03405): holliday junction DNA helicase RuvB [K03551; EC 5.6.2.4]
- recA (WAB17_10475): recombination protein RecA [K03553]
- recF (WAB17_09270): DNA replication and repair protein RecF [K03629]
- recN (WAB17_11025): DNA repair protein RecN (Recombination protein N) [K03631]
- recQ (WAB17_07120): ATP-dependent DNA helicase RecQ [K03654; EC 5.6.2.4]
- recG (WAB17_13095): ATP-dependent DNA helicase RecG [K03655; EC 5.6.2.4]
- recJ (WAB17_12780): single-stranded-DNA-specific exonuclease [K07462; EC 3.1.-.-]
